L-isoleucine biosynthesis in Capronia coronata CBS 617.96

Class: Amino-acid biosynthesis. Proteins placed by automatic annotation (unreviewed entries).

Sub-pathway: 2-oxobutanoate from L-threonine
Step 1 of 1: threonine ammonia-lyase (EC 4.3.1.19). Genes: A1O1_00930 (W9Z2K3)
  L-threonine = 2-oxobutanoate + NH4(+) [RHEA:22108]

Sub-pathway: L-isoleucine from 2-oxobutanoate
Step 1 of 4: acetolactate synthase (EC 2.2.1.6). Genes: A1O1_04888 (W9YFD8)
  2 pyruvate + H(+) = (2S)-2-acetolactate + CO2 [RHEA:25249]
Step 2 of 4: ketol-acid reductoisomerase (NADP(+)) (EC 1.1.1.86); ketol-acid reductoisomerase [NAD(P)(+)] (EC 1.1.1.383). Genes: A1O1_00950 (W9Z2M5)
  (2R)-2,3-dihydroxy-3-methylbutanoate + NADP(+) = (2S)-2-acetolactate + NADPH + H(+) [RHEA:22068]
  (2R,3R)-2,3-dihydroxy-3-methylpentanoate + NADP(+) = (S)-2-ethyl-2-hydroxy-3-oxobutanoate + NADPH + H(+) [RHEA:13493]
Step 3 of 4: dihydroxy-acid dehydratase (EC 4.2.1.9). Genes: A1O1_06112 (W9YTY6)
  (2R)-2,3-dihydroxy-3-methylbutanoate = 3-methyl-2-oxobutanoate + H2O [RHEA:24809]
  (2R,3R)-2,3-dihydroxy-3-methylpentanoate = (S)-3-methyl-2-oxopentanoate + H2O [RHEA:27694]
Step 3 of 4: dihydroxy-acid dehydratase (EC 4.2.1.9). Genes: A1O1_02419 (W9YXM9)
  (2R,3R)-2,3-dihydroxy-3-methylpentanoate = (S)-3-methyl-2-oxopentanoate + H2O [RHEA:27694]
  (2R)-2,3-dihydroxy-3-methylbutanoate = 3-methyl-2-oxobutanoate + H2O [RHEA:24809]

Not placed at a step:
Other members. Genes: A1O1_08290 (W9XIU8)
